A KEGG organism pathway
Organism: Alteromonas australica H 17 (Prokaryotes > Bacteria > other Gammaproteobacteria > Alteromonas)
Projected from a reference pathway through KEGG orthologs, so not all of it need apply to this organism.

## Reactions
  (3S)-3-Hydroxyadipyl-CoA => 3-Oxoadipyl-CoA. (3S)-3-Hydroxyadipyl-CoA + NAD+ <=> 3-Oxoadipyl-CoA + NADH + H+ (R06941, EC 1.1.1.157). Catalysed by 3-hydroxybutyryl-CoA dehydrogenase: EP13_15380.
  Phenylpyruvate <=> L-Phenylalanine. L-Phenylalanine + 2-Oxoglutarate <=> Phenylpyruvate + L-Glutamate (R00694, EC 2.6.1.1, 2.6.1.9). Catalysed by aspartate aminotransferase: EP13_10835; histidinol-phosphate aminotransferase: EP13_11220, EP13_12255, EP13_15855.
  Phenylpyruvate => 2-Hydroxyphenylacetate. Phenylpyruvate + Oxygen <=> 2-Hydroxyphenylacetate + CO2 (R01372, EC 1.13.11.27). Catalysed by 4-hydroxyphenylpyruvate dioxygenase: EP13_07825.
  D-Phenylalanine <=> Phenylpyruvate. D-Phenylalanine + 2-Oxoglutarate <=> Phenylpyruvate + D-Glutamate (R01582, EC 2.6.1.21). Catalysed by D-alanine transaminase: EP13_10960.
  2-Phenylacetamide => Phenylacetic acid. 2-Phenylacetamide + H2O <=> Phenylacetic acid + Ammonia (R02540, EC 3.5.1.4). Catalysed by amidase: EP13_07995, EP13_18480.
  L-Phenylalanine => 2-Phenylacetamide. L-Phenylalanine + Oxygen <=> 2-Phenylacetamide + CO2 (R00698, EC 1.11.1.21). Catalysed by catalase-peroxidase: EP13_15810, EP13_16340.
  L-Phenylalanine => L-Tyrosine. Tetrahydrobiopterin + L-Phenylalanine + Oxygen <=> Dihydrobiopterin + L-Tyrosine + H2O (R01795, EC 1.14.16.1). Catalysed by phenylalanine-4-hydroxylase: phhA (EP13_05490).

The pathway described above: Phenylalanine metabolism - Alteromonas australica H 17
KEGG pathway aal00360
Class: Metabolism > Amino acid metabolism
